Organism: Aureibaculum algae 10Alg 115, genome GCF_006065315.1 (Bacteroidota); 6 of 6 orthologous groups of one pathway present.

- GdhA, Glutamate dehydrogenase (COG0334; EC 1.4.1.2;EC 1.4.1.4): FF125_RS04390 (WP_138948636.1, 447 aa), FF125_RS04400 (WP_138948638.1, 445 aa), FF125_RS15340 (WP_138950585.1, 410 aa)
- GlnA, Glutamine synthetase (COG0174; EC 6.3.1.2): FF125_RS19520 (WP_138951609.1, 338 aa)
- GltB1, Glutamate synthase domain 1 (COG0067; EC 1.4.1.13): FF125_RS15385 (WP_138950594.1, 1503 aa)
- GltB2, Glutamate synthase domain 2 (COG0069; EC 1.4.1.13): FF125_RS01785 (WP_138948176.1, 528 aa), FF125_RS11330 (WP_138949875.1, 537 aa), FF125_RS15385 (WP_138950594.1, 1503 aa)
- GltB3, Glutamate synthase domain 3 (COG0070; EC 1.4.1.13): FF125_RS15385 (WP_138950594.1, 1503 aa)
- GltD, NADPH-dependent glutamate synthase small chain (COG0493; EC 1.4.1.13): FF125_RS15390 (WP_138950595.1, 485 aa)

Pathway or system: Glutamine biosynthesis.
